Organism: Caenorhabditis elegans

Inferred computationally, by protein orthology, from the curated human pathway; names of forms and residue numbers follow that pathway's proteins.

Steps in order:

(1) FGFR2c binds to FGF
Inputs: 2 FGFR1c-binding FGFs [extracellular region] + HS [extracellular region] + 2 FGFR2c [plasma membrane]
Outputs: FGFR2c homodimer bound to FGF [plasma membrane]
Activators (+): HS [extracellular region]
Where:
  FGFR1c-binding FGFs = any of let-756(16-155), egl-17
  HS = heparan sulfate
  FGFR2c = any of FGFR2c long (egl-15), FGFR2c short (egl-15)
  FGFR2c homodimer bound to FGF = any of FGFR2c long homodimer bound to FGF, FGFR2c short homodimer bound to FGF
  FGFR2c long homodimer bound to FGF = complex of FGFR2c long homodimer, 2 FGFR1c-binding FGFs, HS
  FGFR2c long homodimer = complex of 2 FGFR2c long (egl-15)
  FGFR2c short homodimer bound to FGF = complex of 2 FGFR1c-binding FGFs, HS, FGFR2c short homodimer
  FGFR2c short homodimer = complex of 2 FGFR2c short (egl-15)
References, PMID: 15863029, 16597617
Followed by: step 2

(2) Autocatalytic phosphorylation of FGFR2c
Inputs: 16 ATP [cytosol] + FGFR2c homodimer bound to FGF [plasma membrane]
Outputs: Activated FGFR2c homodimer bound to FGF [plasma membrane] + 16 ADP [cytosol]
Catalyst: FGFR2c homodimer bound to FGF [plasma membrane], protein tyrosine kinase activity (EC 2.7.10.2)
Where:
  Activated FGFR2c homodimer bound to FGF = any of Activated FGFR2c long homodimer, Activated FGFR2c short homodimer bound to FGF
  Activated FGFR2c long homodimer = complex of 2 FGFR1c-binding FGFs, HS, 2 p-8Y-FGFR2c long (egl-15)
  p-8Y-FGFR2c long (egl-15): with O4'-phospho-L-tyrosine at 466, O4'-phospho-L-tyrosine at 586, O4'-phospho-L-tyrosine at 588, O4'-phospho-L-tyrosine at 656, O4'-phospho-L-tyrosine at 657, O4'-phospho-L-tyrosine at 733, O4'-phospho-L-tyrosine at 769, O4'-phospho-L-tyrosine at 779
  Activated FGFR2c short homodimer bound to FGF = complex of 2 FGFR1c-binding FGFs, HS, 2 p-8Y-FGFR2-5 (egl-15)
  p-8Y-FGFR2-5 (egl-15): with O4'-phospho-L-tyrosine at 464, O4'-phospho-L-tyrosine at 584, O4'-phospho-L-tyrosine at 586, O4'-phospho-L-tyrosine at 654, O4'-phospho-L-tyrosine at 655, O4'-phospho-L-tyrosine at 731, O4'-phospho-L-tyrosine at 767, O4'-phospho-L-tyrosine at 777
References, PMID: 11294897, 1697263, 1656221, 1379698, 8622701
Leads on, in another pathway, to: Activated FGFR2 binds FRS2; Activated FGFR2 binds PLCG1; Activated FGFR2 binds FRS3

Genes (3): egl-15, egl-17, let-756

These steps make up the pathway: FGFR2c ligand binding and activation
Reactome R-CEL-190375; GO: fibroblast growth factor receptor signaling pathway (GO:0008543)

Parent pathway: FGFR2 ligand binding and activation

References, PMID: 16597617